# Glycolysis / Gluconeogenesis - Pseudoalteromonas shioyasakiensis
KEGG pathway psho00010
Organism: Pseudoalteromonas shioyasakiensis (Prokaryotes > Bacteria > other Gammaproteobacteria > Pseudoalteromonas)
Projected from a reference pathway through KEGG orthologs, so not all of it need apply to this organism.
Class: Metabolism > Carbohydrate metabolism

Glycolysis is the process of converting glucose into pyruvate and generating small amounts of ATP (energy) and NADH (reducing power). It is a central pathway that produces important precursor metabolites: six-carbon compounds of glucose-6P and fructose-6P and three-carbon compounds of glycerone-P, glyceraldehyde-3P, glycerate-3P, phosphoenolpyruvate, and pyruvate. Acetyl-CoA, another important precursor metabolite, is produced by oxidative decarboxylation of pyruvate. When the enzyme genes of this pathway are examined in completely sequenced genomes, the reaction steps of three-carbon compounds from glycerone-P to pyruvate form a conserved core module, which is found in almost all organisms and which sometimes contains operon structures in bacterial genomes. Gluconeogenesis is a synthesis pathway of glucose from noncarbohydrate precursors. It is essentially a reversal of glycolysis with minor variations of alternative paths.

Glycolysis (Embden-Meyerhof pathway), glucose => pyruvate (module M00001, partly present):
1) alpha-D-Glucose => alpha-D-Glucose 6-phosphate. ATP + alpha-D-Glucose <=> ADP + alpha-D-Glucose 6-phosphate (R01786, EC 2.7.1.2). Catalysed by glucokinase: glk (KQ246_06440).
2) alpha-D-Glucose 6-phosphate <=> D-Fructose 6-phosphate (R13199, EC 5.3.1.9). Catalysed by glucose-6-phosphate isomerase: pgi (KQ246_03120).
3) D-Fructose 6-phosphate => D-Fructose 1,6-bisphosphate. ATP + D-Fructose 6-phosphate <=> ADP + D-Fructose 1,6-bisphosphate (R00756, EC 2.7.1.11). Catalysed by ATP-dependent phosphofructokinase / diphosphate-dependent phosphofructokinase: KQ246_18640.
4) D-Fructose 1,6-bisphosphate <=> Glycerone phosphate + D-Glyceraldehyde 3-phosphate. Reaction R01068. No gene is listed for this step.
5) Glycerone phosphate <=> D-Glyceraldehyde 3-phosphate. D-Glyceraldehyde 3-phosphate <=> Glycerone phosphate (R01015, EC 5.3.1.1). Catalysed by triosephosphate isomerase (TIM): tpiA (KQ246_08210).
6) D-Glyceraldehyde 3-phosphate <=> 3-Phospho-D-glyceroyl phosphate. D-Glyceraldehyde 3-phosphate + Orthophosphate + NAD+ <=> 3-Phospho-D-glyceroyl phosphate + NADH + H+ (R01061, EC 1.2.1.12). Catalysed by glyceraldehyde 3-phosphate dehydrogenase (phosphorylating): KQ246_03815, gap (KQ246_06420).
7) 3-Phospho-D-glyceroyl phosphate <=> 3-Phospho-D-glycerate. Reaction R01512. No gene is listed for this step.
8) 3-Phospho-D-glycerate <=> 2-Phospho-D-glycerate. 2-Phospho-D-glycerate <=> 3-Phospho-D-glycerate (R01518, EC 5.4.2.12). Catalysed by 2,3-bisphosphoglycerate-independent phosphoglycerate mutase: gpmM (KQ246_17270).
9) 2-Phospho-D-glycerate <=> Phosphoenolpyruvate. Reaction R00658. No gene is listed for this step.
10) Phosphoenolpyruvate => Pyruvate. Reaction R00200. No gene is listed for this step.

Gluconeogenesis, oxaloacetate => fructose-6P (module M00003, partly present):
1) Oxaloacetate => Phosphoenolpyruvate. ATP + Oxaloacetate <=> ADP + Phosphoenolpyruvate + CO2 (R00341, EC 4.1.1.49). Catalysed by phosphoenolpyruvate carboxykinase (ATP): KQ246_15615.
2) Phosphoenolpyruvate <=> 2-Phospho-D-glycerate. Reaction R00658. No gene is listed for this step.
3) 2-Phospho-D-glycerate <=> 3-Phospho-D-glycerate. Reaction R01518 (gpmM), as in step 8 of module M00001.
4) 3-Phospho-D-glycerate <=> 3-Phospho-D-glyceroyl phosphate. Reaction R01512. No gene is listed for this step.
5) 3-Phospho-D-glyceroyl phosphate <=> D-Glyceraldehyde 3-phosphate. Reaction R01061 (KQ246_03815, gap), as in step 6 of module M00001.
6) D-Glyceraldehyde 3-phosphate <=> Glycerone phosphate. Reaction R01015 (tpiA), as in step 5 of module M00001.
7) Glycerone phosphate + D-Glyceraldehyde 3-phosphate <=> D-Fructose 1,6-bisphosphate. Reaction R01068. No gene is listed for this step.
8) D-Fructose 1,6-bisphosphate => D-Fructose 6-phosphate. D-Fructose 1,6-bisphosphate + H2O <=> D-Fructose 6-phosphate + Orthophosphate (R00762, EC 3.1.3.11). Catalysed by fructose-1,6-bisphosphatase I: KQ246_11560.

Further reactions:
- Enzyme N6-(dihydrolipoyl)lysine <=> Enzyme N6-(lipoyl)lysine. Enzyme N6-(dihydrolipoyl)lysine + NAD+ <=> Enzyme N6-(lipoyl)lysine + NADH + H+ (R07618, EC 1.8.1.4). Catalysed by dihydrolipoyl dehydrogenase: lpdA (KQ246_17390).
- alpha-D-Glucose <=> beta-D-Glucose (R01602, EC 5.1.3.3). Catalysed by aldose 1-epimerase: KQ246_13990.
- beta-D-Glucose => beta-D-Glucose 6-phosphate. ATP + beta-D-Glucose <=> ADP + beta-D-Glucose 6-phosphate (R01600, EC 2.7.1.2). Catalysed by glucokinase: glk.
- alpha-D-Glucose 6-phosphate <=> beta-D-Glucose 6-phosphate (R02739, EC 5.1.3.15, 5.3.1.9). Catalysed by glucose-6-phosphate 1-epimerase: KQ246_13850; glucose-6-phosphate isomerase: pgi.
- alpha-D-Glucose 6-phosphate <=> beta-D-Fructose 6-phosphate (R02740, EC 5.3.1.9). Catalysed by glucose-6-phosphate isomerase: pgi.
- D-Fructose 6-phosphate <=> D-Fructose 1,6-bisphosphate. Diphosphate + D-Fructose 6-phosphate <=> Orthophosphate + D-Fructose 1,6-bisphosphate (R00764, EC 2.7.1.90). Catalysed by ATP-dependent phosphofructokinase / diphosphate-dependent phosphofructokinase: KQ246_18640.
- Pyruvate <=> Phosphoenolpyruvate. ATP + Pyruvate + H2O <=> AMP + Phosphoenolpyruvate + Orthophosphate (R00199, EC 2.7.9.2). Catalysed by pyruvate, water dikinase: ppsA (KQ246_18925).
- Acetate => Acetyl-CoA. ATP + Acetate + CoA <=> AMP + Diphosphate + Acetyl-CoA (R00235, EC 6.2.1.1). Catalysed by acetyl-CoA synthetase: acs (KQ246_10845).
- Ethanol <=> Acetaldehyde. Ethanol + NADP+ <=> Acetaldehyde + NADPH + H+ (R00746, EC 1.1.1.2). Catalysed by alcohol dehydrogenase (NADP+): KQ246_06385.
- Ethanol <=> Acetaldehyde. Ethanol + NAD+ <=> Acetaldehyde + NADH + H+ (R00754, EC 1.1.1.1). Catalysed by S-(hydroxymethyl)glutathione dehydrogenase / alcohol dehydrogenase: KQ246_06280; alcohol dehydrogenase, propanol-preferring: adhP (KQ246_17945).
- D-Glucose => alpha-D-Glucose 6-phosphate. Protein N(pi)-phospho-L-histidine + D-Glucose <=> Protein histidine + alpha-D-Glucose 6-phosphate (R02738, EC 2.7.1.199). Catalysed by sugar PTS system EIIA component: KQ246_04190.
- Salicin => Salicin 6-phosphate. Protein N(pi)-phospho-L-histidine + Salicin <=> Protein histidine + Salicin 6-phosphate (R04394, EC 2.7.1.-). Catalysed by sugar PTS system EIIA component: KQ246_04190.
- Arbutin => Arbutin 6-phosphate. Protein N(pi)-phospho-L-histidine + Arbutin <=> Protein histidine + Arbutin 6-phosphate (R05132, EC 2.7.1.-). Catalysed by sugar PTS system EIIA component: KQ246_04190.
